A KEGG organism pathway
Organism: Thalassolituus hydrocarboniclasticus (Prokaryotes > Bacteria > other Gammaproteobacteria > Thalassolituus)
The steps and any description are KEGG's general ones. This genome's genes are matched to them by orthology.
Only part of this genome's gene assignments is listed here.

[Reaction sequence 1 (genes listed for only part of it)]
(1) 2-Oxoglutarate + Enzyme N6-(lipoyl)lysine => [Dihydrolipoyllysine-residue succinyltransferase] S-succinyldihydrolipoyllysine. 2-Oxoglutarate + Thiamin diphosphate <=> 3-Carboxy-1-hydroxypropyl-ThPP + CO2 (R00621, EC 1.2.4.2). Catalysed by 2-oxoglutarate dehydrogenase E1 component: HUF19_07895. Then: 3-Carboxy-1-hydroxypropyl-ThPP + Enzyme N6-(lipoyl)lysine <=> [Dihydrolipoyllysine-residue succinyltransferase] S-succinyldihydrolipoyllysine + Thiamin diphosphate (R03316, EC 1.2.4.2). Catalysed by 2-oxoglutarate dehydrogenase E1 component: HUF19_07895. Alternatively: 2-Oxoglutarate + Enzyme N6-(lipoyl)lysine <=> [Dihydrolipoyllysine-residue succinyltransferase] S-succinyldihydrolipoyllysine + CO2 (R01700, EC 1.2.4.2). Catalysed by 2-oxoglutarate dehydrogenase E1 component: HUF19_07895.
(2) [Dihydrolipoyllysine-residue succinyltransferase] S-succinyldihydrolipoyllysine <=> Succinyl-CoA + Enzyme N6-(dihydrolipoyl)lysine. Succinyl-CoA + Enzyme N6-(dihydrolipoyl)lysine <=> CoA + [Dihydrolipoyllysine-residue succinyltransferase] S-succinyldihydrolipoyllysine (R02570, EC 2.3.1.61). Catalysed by 2-oxoglutarate dehydrogenase E2 component (dihydrolipoamide succinyltransferase): odhB (HUF19_07900).
(3) Enzyme N6-(dihydrolipoyl)lysine <=> Enzyme N6-(lipoyl)lysine. Enzyme N6-(dihydrolipoyl)lysine + NAD+ <=> Enzyme N6-(lipoyl)lysine + NADH + H+ (R07618, EC 1.8.1.4). Catalysed by dihydrolipoyl dehydrogenase: lpdA (HUF19_07905).
(4) Succinyl-CoA <=> Succinate. ATP + Succinate + CoA <=> ADP + Orthophosphate + Succinyl-CoA (R00405, EC 6.2.1.5). Catalysed by succinyl-CoA synthetase alpha subunit: sucD (HUF19_07915); succinyl-CoA synthetase beta subunit: sucC (HUF19_07910).
(5) Succinate <=> Fumarate. Quinone + Succinate <=> Hydroquinone + Fumarate (R02164, EC 1.3.5.1). Catalysed by succinate dehydrogenase cytochrome b subunit: sdhC (HUF19_07875); succinate dehydrogenase membrane anchor subunit: sdhD (HUF19_07880).
(6) Fumarate <=> (S)-Malate. Reaction R01082.
(7) (S)-Malate => Oxaloacetate. (S)-Malate + Quinone <=> Oxaloacetate + Hydroquinone (R00361, EC 1.1.5.4). Catalysed by malate dehydrogenase (quinone): mqo (HUF19_04390), mqo (HUF19_16165).

[Reaction sequence 2]
(1) Oxaloacetate + Acetyl-CoA <=> Citrate. Citrate + CoA <=> Acetyl-CoA + H2O + Oxaloacetate (R00351, EC 2.3.3.1, 2.3.3.5). Catalysed by citrate synthase: gltA (HUF19_07870); 2-methylcitrate synthase: prpC (HUF19_08470).
(2) Citrate <=> Isocitrate. Citrate <=> cis-Aconitate + H2O (R01325, EC 4.2.1.3). Catalysed by aconitate hydratase: acnA (HUF19_09540); aconitate hydratase 2 / 2-methylisocitrate dehydratase: HUF19_09520, HUF19_09560. Then: Isocitrate <=> cis-Aconitate + H2O (R01900, EC 4.2.1.3). Catalysed by aconitate hydratase: acnA; aconitate hydratase 2 / 2-methylisocitrate dehydratase: HUF19_09520, HUF19_09560. Alternatively: Citrate <=> Isocitrate (R01324, EC 4.2.1.3). Catalysed by aconitate hydratase: acnA; aconitate hydratase 2 / 2-methylisocitrate dehydratase: HUF19_09520, HUF19_09560.
(3) Isocitrate => 2-Oxoglutarate. Isocitrate + NADP+ <=> Oxalosuccinate + NADPH + H+ (R01899, EC 1.1.1.42). Catalysed by isocitrate dehydrogenase: HUF19_08890. Then: Oxalosuccinate <=> 2-Oxoglutarate + CO2 (R00268, EC 1.1.1.42). Catalysed by isocitrate dehydrogenase: HUF19_08890. Alternatively: Isocitrate + NADP+ <=> 2-Oxoglutarate + CO2 + NADPH + H+ (R00267, EC 1.1.1.42). Catalysed by isocitrate dehydrogenase: HUF19_08890.

[Reaction sequence 3]
(1) Pyruvate + Thiamin diphosphate => 2-(alpha-Hydroxyethyl)thiamine diphosphate. Pyruvate + Thiamin diphosphate <=> 2-(alpha-Hydroxyethyl)thiamine diphosphate + CO2 (R00014, EC 1.2.4.1). Catalysed by pyruvate dehydrogenase E1 component: aceE (HUF19_09800), aceE (HUF19_13930).
(2) 2-(alpha-Hydroxyethyl)thiamine diphosphate + Enzyme N6-(lipoyl)lysine <=> [Dihydrolipoyllysine-residue acetyltransferase] S-acetyldihydrolipoyllysine + Thiamin diphosphate (R03270, EC 1.2.4.1). Catalysed by pyruvate dehydrogenase E1 component: aceE.
(3) [Dihydrolipoyllysine-residue acetyltransferase] S-acetyldihydrolipoyllysine <=> Acetyl-CoA + Enzyme N6-(dihydrolipoyl)lysine. Acetyl-CoA + Enzyme N6-(dihydrolipoyl)lysine <=> CoA + [Dihydrolipoyllysine-residue acetyltransferase] S-acetyldihydrolipoyllysine (R02569, EC 2.3.1.12). Catalysed by pyruvate dehydrogenase E2 component (dihydrolipoyllysine-residue acetyltransferase): aceF (HUF19_09795), aceF (HUF19_13925).
- Alternative to steps 1-3: Pyruvate => Acetyl-CoA. Pyruvate + CoA + NAD+ <=> Acetyl-CoA + CO2 + NADH + H+ (R00209, EC 1.2.1.104). Catalysed by pyruvate dehydrogenase E1 component: aceE; dihydrolipoyl dehydrogenase: lpdA; pyruvate dehydrogenase E2 component (dihydrolipoyllysine-residue acetyltransferase): aceF.
(4) Enzyme N6-(dihydrolipoyl)lysine <=> Enzyme N6-(lipoyl)lysine. Reaction R07618 (lpdA), as in step 3 of reaction sequence 1.

[Further reactions]
- Oxaloacetate => Phosphoenolpyruvate. ATP + Oxaloacetate <=> ADP + Phosphoenolpyruvate + CO2 (R00341, EC 4.1.1.49). Catalysed by phosphoenolpyruvate carboxykinase (ATP): HUF19_00465.
- Pyruvate => Oxaloacetate. ATP + Pyruvate + HCO3- <=> ADP + Orthophosphate + Oxaloacetate (R00344, EC 6.4.1.1). Catalysed by pyruvate carboxylase subunit A: HUF19_02050; pyruvate carboxylase subunit B: oadA (HUF19_02055).

The pathway described above: Citrate cycle (TCA cycle) - Thalassolituus hydrocarboniclasticus
KEGG pathway twan00020
Class: Metabolism > Carbohydrate metabolism

[Modules complete in this genome]
- Citrate cycle, first carbon oxidation, oxaloacetate => 2-oxoglutarate (M00010)
- Citrate cycle, second carbon oxidation, 2-oxoglutarate => oxaloacetate (M00011)
- Gluconeogenesis, oxaloacetate => fructose-6P (M00003)
- Pyruvate oxidation, pyruvate => acetyl-CoA (M00307)
- Methylcitrate cycle (M00982)
